Organism: Mediterraneibacter butyricigenes. Proteins placed by automatic annotation (unreviewed entries).

Sub-pathway: IMP from hypoxanthine
Step 1 of 1: hypoxanthine phosphoribosyltransferase (EC 2.4.2.8). Genes: KGMB01110_12440 (A0A391P7B7)
  GMP + diphosphate = guanine + 5-phospho-alpha-D-ribose 1-diphosphate [RHEA:25424]
  IMP + diphosphate = hypoxanthine + 5-phospho-alpha-D-ribose 1-diphosphate [RHEA:17973]

Pathway: IMP biosynthesis via salvage pathway (purine metabolism) in Mediterraneibacter butyricigenes.
